# TNFAIP8
Organism: Homo sapiens
Modification: phosphorylation
Evidence: text mining, prediction, high-throughput screens or automatic expansion of pathway diagrams; not curated as such by hand; the effect may be indirect
Protein name: Tumor necrosis factor alpha-induced protein 8

Proteins and sites reported downstream:
1. MTOR: Ser2448 [Sparser; PMID 33227392]